Organism: Amborella trichopoda
Source: MapMan bin assignment (PLAZA 5.0)

Genes assigned to this bin (1):
- ATR0602G014

MapMan bin: Protein biosynthesis > organelle machinery > plastidial ribosome > large ribosomal subunit proteome > component psRPL34
Identifier: 17.7.2.1.29
Parent bin: Protein biosynthesis > organelle machinery > plastidial ribosome > large ribosomal subunit proteome
